Organism: Medicago truncatula
Source: MapMan bin assignment (PLAZA 5.0)

Genes assigned to this bin (1):
- Medtr1g009220

MapMan bin: Chromatin organisation > DNA methylation > ROS1-mediated DNA demethylation > ROS1-recruitment complex > transposon-derived factor HDP2
Identifier: 12.5.3.2.5
Parent bin: Chromatin organisation > DNA methylation > ROS1-mediated DNA demethylation > ROS1-recruitment complex
